DTTP biosynthesis in Pedobacter heparinus DSM 2366

Class: Pyrimidine metabolism. Proteins placed by automatic annotation (unreviewed entries).

Member: thymidylate synthase (EC 2.1.1.45). Genes: thyA (Phep_1422, C6XT75)
  dUMP + (6R)-5,10-methylene-5,6,7,8-tetrahydrofolate = 7,8-dihydrofolate + dTMP [RHEA:12104]
